Myo-inositol biosynthesis in Coprinellus micaceus

Class: Polyol metabolism. Proteins placed by automatic annotation (unreviewed entries).

Sub-pathway: myo-inositol from D-glucose 6-phosphate
Step 1 of 2: inositol-3-phosphate synthase (EC 5.5.1.4). Genes: FA13DRAFT_1751804 (A0A4Y7TUN4)
  D-glucose 6-phosphate = 1D-myo-inositol 3-phosphate [RHEA:10716]
Step 2 of 2: inositol-phosphate phosphatase (EC 3.1.3.25). Genes: FA13DRAFT_1731523 (A0A4Y7TFP3)
  a myo-inositol phosphate + H2O = myo-inositol + phosphate [RHEA:24056]
